Benzoate degradation in unclassified Alistipes (metagenomic species pangenome msp_1727)
Subsystem of Gut microbiome atlas model msp_1727, a genome-scale metabolic model of unclassified Alistipes (metagenomic species pangenome msp_1727). It holds 4 reactions.
The model file names no subsystems; reactions are grouped by the subsystem or pathway that their identifiers have in BiGG, VMH, KEGG or MetaCyc, so a group may be only a fragment of its pathway.

1. 4-Carboxymuconolactone carboxy-lyase, EC 4.1.1.44
   H+ + 4-Carboxymuconolactone <-> CO2 + 3-oxoadipate-enol-lactone  (cytosol)

2. 4-Carboxymethylbut-3-en-4-olide enol-lactonohydrolase, EC 3.1.1.24
   H2O + 3-oxoadipate-enol-lactone -> H+ + 3-Oxoadipate  (cytosol)

3. 2-Hydroxy-2-hydropyrone-4,6-dicarboxylate:NAD+ 6-oxidoreductase, EC 1.2.1.45
   NAD + 2-Hydroxy-2-hydropyrone-4,6-dicarboxylate -> NADH + H+ + 2-Pyrone-4,6-dicarboxylate  (cytosol)

4. 2-Hydroxy-2-hydropyrone-4,6-dicarboxylate:NADP+ 6-oxidoreductase, EC 1.2.1.45
   NADP + 2-Hydroxy-2-hydropyrone-4,6-dicarboxylate <-> NADPH + H+ + 2-Pyrone-4,6-dicarboxylate  (cytosol)